Target: NAT2
Organism: Homo sapiens
Evidence: text mining, prediction, high-throughput screens or automatic expansion of pathway diagrams; not curated as such by hand
Identifier: P11245
Protein name: Arylamine N-acetyltransferase 2

Text-mined or predicted regulation:
1. Transcription factors without a cited paper, each regulates transcription of NAT2: CTCF, FOXA1, GATA3, STAT1, TFAP2C [PAZAR, DoRothEA confidence D]